RNA degradation - Oryza glaberrima (African rice)
KEGG pathway ogl03018
Organism: Oryza glaberrima (African rice) (Eukaryotes > Plants > Monocots > Grass family)
Derived from the reference map by orthology, which does not show that the pathway is active here.
Class: Genetic Information Processing > Folding, sorting and degradation

Interactions and regulation (reference wiring, genes placed by orthology):
* Key: -> activation, -| inhibition, => induced expression, =| repressed expression, --- binding, -+- dissociation, ..> indirect effect, -/- lost interaction, ... state change.
* 127768263 [PABPC] group (127768263 [PABPC], 127770458 [PABPC], 127776816 [PABPC], 127781776 [PABPC], 127784467 [PABPC], 127785277 [PABPC]) -> 127752609 [CNOT7_8] group (127752609 [CNOT7_8], 127752627 [CNOT7_8], 127761464 [CNOT7_8], 127769865 [CNOT7_8], 127776950 [CNOT7_8], 127779302 [CNOT7_8], 127783256 [CNOT7_8], 127783937 [CNOT7_8])

Genes:
* 127764708: exosome complex component csl4 [K07573]
* 127772245: exosome complex component RRP4 homolog [K03679]
* 127755973: uncharacterized protein LOC127755973 [K03681]
* 127755357: uncharacterized protein LOC127755357 [K12586]
* 127765366: exosome complex component RRP41-like isoform X1 [K12587]
* 127781341: exosome complex component RRP41-like [K12587]
* 127757229: uncharacterized protein LOC127757229 [K12589]
* 127783536: exosome complex component RRP41 homolog [K11600]
* 127767467: exosome complex exonuclease RRP46 homolog [K12590]
* 127764805: exosome complex component RRP45A-like isoform X1 [K03678]
* 127765528: exosome complex exonuclease RRP44 homolog [K12585; EC 3.1.13.-]
* 127752547: protein RRP6-like 2 [K12591; EC 3.1.13.-]
* 127766208: protein RRP6-like 2 [K12591; EC 3.1.13.-]
* 127781076: uncharacterized protein LOC127781076 [K12592]
* 127765361: uncharacterized protein LOC127765361 [K12593]
* 127777534: uncharacterized protein LOC127777534 [K03514; EC 2.7.7.19]
* 127754237: DExH-box ATP-dependent RNA helicase DExH10 [K12598; EC 5.6.2.6]
* 127757482: DExH-box ATP-dependent RNA helicase DExH9 [K12598; EC 5.6.2.6]
* 127762275: DExH-box ATP-dependent RNA helicase DExH11 [K12599; EC 5.6.2.6]
* 127753080: tetratricopeptide repeat protein SKI3 isoform X1 [K12600]
* 127753718: WD repeat-containing protein VIP3 [K12602]
* 127752622: carbon catabolite repressor protein 4 homolog 1-like [K12603; EC 3.1.13.4]
* 127767489: carbon catabolite repressor protein 4 homolog 1-like [K12603; EC 3.1.13.4]
* 127773772: carbon catabolite repressor protein 4 homolog 4-like [K12603; EC 3.1.13.4]
* 127753542: uncharacterized protein LOC127753542 [K12604]
* 127765359: uncharacterized protein LOC127765359 isoform X1 [K12604]
* 127761144: probable NOT transcription complex subunit VIP2 [K12605]
* 127766629: probable NOT transcription complex subunit VIP2 isoform X1 [K12605]
* 127775191: probable NOT transcription complex subunit VIP2 isoform X1 [K12605]
* 127766351: uncharacterized protein LOC127766351 [K12580]
* 127766751: general negative regulator of transcription subunit 3 isoform X1 [K12580]
* 127754936: uncharacterized protein LOC127754936 isoform X1 [K10643; EC 2.3.2.27]
* 127757519: uncharacterized protein LOC127757519 isoform X1 [K10643; EC 2.3.2.27]
* 127762374: uncharacterized protein LOC127762374 [K10643; EC 2.3.2.27]
* 127752609: probable CCR4-associated factor 1 homolog 11 [K12581]
* 127752627: probable CCR4-associated factor 1 homolog 11 [K12581]
* 127761464: probable CCR4-associated factor 1 homolog 7 [K12581]
* 127769865: probable CCR4-associated factor 1 homolog 11 [K12581]
* 127776950: probable CCR4-associated factor 1 homolog 11 [K12581]
* 127779302: probable CCR4-associated factor 1 homolog 11 [K12581]
* 127783256: probable CCR4-associated factor 1 homolog 7 [K12581]
* 127783937: probable CCR4-associated factor 1 homolog 7 [K12581]
* 127762494: uncharacterized protein LOC127762494 [K12606]
* 127764140: cell differentiation protein rcd1-like [K12606]
* 127766708: uncharacterized protein LOC127766708 [K12606]
* 127772284: uncharacterized protein LOC127772284 [K12606]
* 127784657: uncharacterized protein LOC127784657 [K12607]
* 127764657: ABC transporter I family member 19-like [K12608]
* 127765066: ABC transporter I family member 20 [K12608]
* 127754404: DExH-box ATP-dependent RNA helicase DExH3-like [K14442; EC 5.6.2.6]
* 127767787: DExH-box ATP-dependent RNA helicase DExH3 [K14442; EC 5.6.2.6]
* 127773677: DExH-box ATP-dependent RNA helicase DExH6-like isoform X1 [K14442; EC 5.6.2.6]
* 127770399: poly(A)-specific ribonuclease PARN [K01148; EC 3.1.13.4]
* 127782750: poly(A)-specific ribonuclease PARN-like [K01148; EC 3.1.13.4]
* 127768263: polyadenylate-binding protein 7 [K13126]
* 127770458: polyadenylate-binding protein 2-like [K13126]
* 127776816: uncharacterized protein LOC127776816 isoform X1 [K13126]
* 127781776: polyadenylate-binding protein 2-like [K13126]
* 127784467: polyadenylate-binding protein 2-like [K13126]
* 127785277: 30S ribosomal protein 2, chloroplastic-like [K13126]
* 127755104: mRNA-decapping enzyme-like protein [K12611; EC 3.-.-.-]
* 127757339: mRNA-decapping enzyme-like protein [K12611; EC 3.-.-.-]
* 127765795: mRNA-decapping enzyme-like protein isoform X1 [K12611; EC 3.-.-.-]
* 127779192: mRNA-decapping enzyme-like protein [K12611; EC 3.-.-.-]
* 127762975: mRNA-decapping enzyme subunit 2 [K12613; EC 3.6.1.62]
* 127752572: DEAD-box ATP-dependent RNA helicase 12 [K12614; EC 5.6.2.7]
* 127763325: DEAD-box ATP-dependent RNA helicase 8 [K12614; EC 5.6.2.7]
* 127770200: DEAD-box ATP-dependent RNA helicase 6 [K12614; EC 5.6.2.7]
* 127763328: enhancer of mRNA-decapping protein 4-like [K12616]
* 127776303: enhancer of mRNA-decapping protein 4 isoform X1 [K12616]
* 127762310: protein PAT1 homolog 1-like [K12617]
* 127762746: protein PAT1 homolog [K12617]
* 127762747: protein PAT1 homolog [K12617]
* 127774684: protein PAT1 homolog 1-like [K12617]
* 127760546: 5'-3' exoribonuclease 3 [K12619; EC 3.1.13.-]
* 127762541: 5'-3' exoribonuclease 2-like [K12619; EC 3.1.13.-]
* 127770666: sm-like protein LSM1B [K12620]
* 127783332: sm-like protein LSM2 [K12621]
* 127774655: sm-like protein LSM3A [K12622]
* 127764269: probable U6 snRNA-associated Sm-like protein LSm4 [K12623]
* 127772782: sm-like protein LSM5 [K12624]
* 127762150: uncharacterized protein LOC127762150 [K12625]
* 127769860: uncharacterized protein LOC127769860 [K12625]
* 127782367: sm-like protein LSM7 [K12626]
* 127773660: sm-like protein LSM8 [K12627]
* 127752536: enolase [K01689; EC 4.2.1.11]
* 127767065: cytosolic enolase 3 [K01689; EC 4.2.1.11]
* 127768120: enolase 2 [K01689; EC 4.2.1.11]
* 127776265: enolase 1 [K01689; EC 4.2.1.11]
* 127784429: enolase 1, chloroplastic [K01689; EC 4.2.1.11]
* 127763170: polyribonucleotide nucleotidyltransferase 2, mitochondrial [K00962; EC 2.7.7.8]
* 127778797: probable polyribonucleotide nucleotidyltransferase 1, chloroplastic [K00962; EC 2.7.7.8]
* 127778460: uncharacterized protein LOC127778460 [K03654; EC 5.6.2.4]
* 127752546: ATP-dependent 6-phosphofructokinase 5, chloroplastic-like [K00850; EC 2.7.1.11]
* 127769429: ATP-dependent 6-phosphofructokinase 2 [K00850; EC 2.7.1.11]
* 127772500: ATP-dependent 6-phosphofructokinase 6-like [K00850; EC 2.7.1.11]
* 127773015: ATP-dependent 6-phosphofructokinase 6-like [K00850; EC 2.7.1.11]
* 127774111: ATP-dependent 6-phosphofructokinase 6-like [K00850; EC 2.7.1.11]
* 127777436: ATP-dependent 6-phosphofructokinase 3-like [K00850; EC 2.7.1.11]
* 127783292: ATP-dependent 6-phosphofructokinase 5, chloroplastic-like [K00850; EC 2.7.1.11]
* 127783959: ATP-dependent 6-phosphofructokinase 5, chloroplastic-like isoform X1 [K00850; EC 2.7.1.11]
* 127785274: ATP-dependent 6-phosphofructokinase 2-like [K00850; EC 2.7.1.11]
* 127762751: heat shock 70 kDa protein, mitochondrial-like [K04043]
* 127767480: heat shock 70 kDa protein, mitochondrial isoform X1 [K04043]
* 127770249: heat shock 70 kDa protein, mitochondrial-like [K04043]
* 127784365: heat shock 70 kDa protein, mitochondrial-like [K04043]
* 127752404: chaperonin CPN60-1, mitochondrial [K04077; EC 5.6.1.7]
* 127757588: ruBisCO large subunit-binding protein subunit alpha, chloroplastic [K04077; EC 5.6.1.7]
* 127762708: ruBisCO large subunit-binding protein subunit beta, chloroplastic-like [K04077; EC 5.6.1.7]
* 127768526: chaperonin CPN60-1, mitochondrial-like [K04077; EC 5.6.1.7]
* 127771800: chaperonin 60 subunit beta 4, chloroplastic-like [K04077; EC 5.6.1.7]
* 127773877: chaperonin CPN60-like 2, mitochondrial [K04077; EC 5.6.1.7]
* 127776653: ruBisCO large subunit-binding protein subunit beta, chloroplastic [K04077; EC 5.6.1.7]
* 127784317: ruBisCO large subunit-binding protein subunit alpha-like [K04077; EC 5.6.1.7]
